Type III secretion system in Formosa sediminum PS13

Genome GCF_007197735.1 (Bacteroidota); 2 of 37 orthologous groups present.

- MltE, Lytic murein transglycosylase or regulatory protein (may contain LysM/invasin domain), includes type III secretion system proteins IagB/IpgF/YsaH (COG0741): FNB79_RS04205 (WP_246073329.1, 548 aa), FNB79_RS09120 (WP_143381020.1, 306 aa)
- YopM, Type III secretion system effector YopM, contains leucine-rich repeats (COG4886): FNB79_RS01825 (WP_143379672.1, 269 aa), FNB79_RS11195 (WP_143381391.1, 791 aa), FNB79_RS11235 (WP_143381398.1, 837 aa), FNB79_RS12230 (WP_143381571.1, 435 aa)
Not found in this genome: FlgN (COG3418), LcrH (COG6021), LcrQ (COG6030), SctA (COG6009), SctB (COG6010), SctD (COG6011), SctE (COG5613), SctF (COG6012), SctG (COG3126), SctI (COG6013), SctJ (COG4669), SctK (COG6014), SctL (COG1317), SctN (COG1157), SctO (COG6015), SctP (COG6016), SctQ (COG1886), SctR (COG4790), SctS (COG4794), SctT (COG4791), SctU (COG4792), SctV (COG4789), SctW (COG6017), SycN (COG6023), TyeA (COG6024), YlqH (COG2257), YopE (COG6025), YopH (COG5599), YopP (COG6026), YopR (COG6028), YopT (COG6029), YscB (COG6020), YscE (COG6019), YscG (COG6018), YscX (COG6022)
